# Pinene, camphor and geraniol degradation - Pedobacter mucosus
KEGG pathway pmuo00907
Organism: Pedobacter mucosus (Prokaryotes > Bacteria > Bacteroidota > Pedobacter)
Derived from the reference map by orthology, which does not show that the pathway is active here.
Class: Metabolism > Metabolism of terpenoids and polyketides

## Reactions
- 3-Hydroxy-3-(4-methylpent-3-en-1-yl)glutaryl-CoA => 7-Methyl-3-oxo-6-octenoyl-CoA. 3-Hydroxy-3-(4-methylpent-3-en-1-yl)glutaryl-CoA <=> 7-Methyl-3-oxo-6-octenoyl-CoA + Acetate (R08090, EC 4.1.3.4). Catalysed by hydroxymethylglutaryl-CoA lyase: LOK61_11205.
- 7-Methyl-3-oxo-6-octenoyl-CoA => 5-Methylhex-4-enoyl-CoA. 7-Methyl-3-oxo-6-octenoyl-CoA + CoA <=> 5-Methylhex-4-enoyl-CoA + Acetyl-CoA (R08091, EC 2.3.1.16). Catalysed by acetyl-CoA acyltransferase: LOK61_15095.
- 5-Methyl-3-oxo-4-hexenoyl-CoA => 3-Methylcrotonyl-CoA. 5-Methyl-3-oxo-4-hexenoyl-CoA + CoA <=> 3-Methylcrotonyl-CoA + Acetyl-CoA (R08095, EC 2.3.1.16). Catalysed by acetyl-CoA acyltransferase: LOK61_15095.
